Pathway: Bacterial secretion system - Campylobacter insulaenigrae
KEGG pathway cis03070
Organism: Campylobacter insulaenigrae (Prokaryotes > Bacteria > Campylobacterota > Campylobacter)
Derived from the reference map by orthology, which does not show that the pathway is active here.
Class: Environmental Information Processing > Membrane transport

Genes:
- ctsD (CINS_0373): transformation system, type II secretion system secretin protein CtsD [K02453]
- ctsF (CINS_0376): transformation system, type II secretion system membrane protein CtsF [K02455]
- ctsE (CINS_0375): transformation system, type II secretion system ATPase CtsE [K02454; EC 7.4.2.8]
- secD (CINS_1012): protein-export membrane protein SecD [K03072]
- secF (CINS_1011): protein-export membrane protein SecF [K03074]
- secE (CINS_0422): preprotein translocase SecYEG, SecE subunit [K03073]
- secG (CINS_1446): preprotein translocase SecYEG, SecG subunit [K03075]
- secY (CINS_0080): preprotein translocase SecYEG, SecY subunit [K03076]
- yajC (CINS_1013): preprotein translocase subunit YajC [K03210]
- oxaA (CINS_0470): membrane protein insertase, YidC/Oxa1 family [K03217]
- secA (CINS_0446): preprotein translocase, SecA subunit [K03070; EC 7.4.2.8]
- ftsY (CINS_1172): cell division protein FtsY [K03110]
- ffh (CINS_0961): signal recognition particle protein [K03106; EC 3.6.5.4]
- CINS_1052: twin arginine translocation system, TatA/E family protein [K03116]
- CINS_0639: twin arginine translocation system, TatB family protein [K03117]
- tatC (CINS_0638): twin arginine translocation system, TatC protein [K03118]
